1795832.3 (emmamglass/ProbioticsAndWomensHealth): Cysteine and methionine metabolism
Organism: Eikenella halliae
21 reactions and 29 genes.
The model file names no subsystems; reactions are grouped by the subsystem or pathway that their identifiers have in BiGG, VMH, KEGG or MetaCyc, so a group may be only a fragment of its pathway.
Identifiers like mcub:MCBB_1047 are KEGG genes, often of other species, which seem to stand in for this genome's matching genes.

- Succinyl-CoA + L-Homoserine -> O-Succinyl-L-homoserine + CoA in the cytosol. Homoserine O-Succinyltransferase (EC 2.3.1.46), encoded by mcub:MCBB_1047 or tas:TASI_1417 or ecor:SAMEA4412678_1492.
- Acetyl-CoA + L-Homoserine -> O-Acetyl-L-homoserine + CoA in the cytosol. Acetyl-CoA:L-homoserine O-acetyltransferase (EC 2.3.1.31), encoded by mcub:MCBB_1047 or tas:TASI_1417 or ecor:SAMEA4412678_1492.
- 4-methylthio 2-oxobutyrate + L-Glutamate <-> L-Methionine + 2-Oxoglutarate in the cytosol. 2-keto-4-methylthiobutyrate transamination (EC 2.6.1.5, 2.6.1.57), encoded by ecor:SAMEA4412678_1631 or mdv:C5Q96_00430.
- H2O + L-Methionine + trdox <-> L-Methionine S-oxide + trdrd in the cytosol. L-methionine:oxidized-thioredoxin S-oxidoreductase (EC 1.8.4.13, 1.8.4.14), encoded by amah:DLM_0754.
- 5-Methyltetrahydrofolate + Homocysteine <-> L-Methionine + Tetrahydrofolate in the cytosol. 5-Methyltetrahydrofolate:L-homocysteine S-methyltransferase (EC 2.1.1.13), encoded by daa:AKL17_2636.
- H2O + ATP + L-Methionine -> Phosphate + PPi + S-Adenosyl-L-methionine + H+ in the cytosol. Methionine Adenosyltransferase (EC 2.5.1.6), encoded by ecor:SAMEA4412678_0584.
- DNA cytosine + S-Adenosyl-L-methionine <-> DNA 5-methylcytosine + S-Adenosyl-homocysteine + H+ in the cytosol. DNA (cytosine-5-)-methyltransferase (EC 2.1.1.37), encoded by plh:VT85_23895 or eex:EZJ17_09865 or gsn:YC6258_00250 or mbh:MMB_0688 or echg:FY206_05140 or sgq:SGLAD_v1c04160 or cyl:AA637_13270.
- H2O + S-Adenosyl-homocysteine <-> S-Ribosylhomocysteine + Adenine in the cytosol. S-Adenosyl-L-homocysteine homocysteinylribohydrolase (EC 3.2.2.9), encoded by eex:EZJ17_05285.
- 5-Methylthioadenosine + H2O <-> 5-Methylthio-D-ribose + Adenine in the cytosol. 5'-methylthioadenosine nucleosidase (EC 3.2.2.16, 3.2.2.9), encoded by eex:EZJ17_05285.
- S-Ribosylhomocysteine -> N-(3-Oxododecanoyl)homoserine lactone + Homocysteine in the cytosol. S-(5-deoxy-D-ribos-5-yl)-L-homocysteine homocysteine-lyase[(4S)-4,5-dihydroxypentan-2,3-dione-forming] (EC 4.4.1.21), encoded by ecor:SAMEA4412678_0707.
- Homocysteine + 5-Methyltetrahydropteroyltri-L-glutamate -> Tetrahydropteroyltri-L-glutamate + L-Methionine in the cytosol. 5-Methyltetrahydropteroyltriglutamate---Homocysteine S-Methyltransferase (EC 2.1.1.14), encoded by ecor:SAMEA4412678_0559.
- S-Adenosyl-L-methionine + H+ -> S-Adenosylmethioninamine + CO2 in the cytosol. Adenosylmethionine Decarboxylase (EC 4.1.1.50), encoded by ecor:SAMEA4412678_1165.
- Putrescine + S-Adenosylmethioninamine <-> Spermidine + H+ + 5-Methylthioadenosine in the cytosol. Putrescine Aminopropyltransferase (EC 2.5.1.16), encoded by ecor:SAMEA4412678_1327 or eex:EZJ17_00275.
- Spermine + H+ + 5-Methylthioadenosine <-> Spermidine + S-Adenosylmethioninamine in the cytosol. S-Adenosylmethioninamine:Spermidine 3-Aminopropyltransferase (EC 2.5.1.16, 2.5.1.22), encoded by ecor:SAMEA4412678_1327 or eex:EZJ17_00275.
- Acetyl-CoA + L-Serine <-> O-Acetyl-L-serine + CoA in the cytosol. Serine Acetyltransferase (EC 2.3.1.30), encoded by ecor:SAMEA4412678_0134 or vei:Veis_4712.
- H2S + O-Acetyl-L-serine -> Acetate + L-Cysteine in the cytosol. Cysteine Synthase (EC 2.5.1.47, 2.5.1.65), encoded by ecor:SAMEA4412678_0074 or pfla:Pflav_073950.
- H2O + L-Cysteine -> NH3 + Pyruvate + H+ + H2S in the cytosol. L-Cysteine Hydrogen-Sulfide-Lyase (Deaminating; Pyruvate-Forming) (EC 4.1.99.1, 4.4.1.1, 4.4.1.28), encoded by ecor:SAMEA4412678_2084.
- L-Cystine + H2O <-> Thiocysteine + NH3 + Pyruvate in the cytosol. L-Cystine L-Cysteine-Lyase (Deaminating) (EC 4.4.1.1, 4.4.1.8), encoded by ecor:SAMEA4412678_2084.
- (2R)-3-Sulfolactate + NAD <-> 3-Sulfopyruvate + NADH + H+ in the cytosol. (R)-2-hydroxyacid:NAD+ oxidoreductase (EC 1.1.1.272, 1.1.1.337), encoded by ecor:SAMEA4412678_2119 or eac:EAL2_808p02730.
- (2R)-2-azaniumyl-4-{[(2R)-2-azaniumyl-2-carboxylatoethyl]sulfanyl}butanoate + H2O -> NH3 + Pyruvate + Homocysteine in the cytosol. Beta-cystathionase (EC 4.4.1.8), encoded by ecor:SAMEA4412678_2084.
- L-Serine <-> Dehydroalanine + H2O in the cytosol. L-Serine hydro-lyase (deaminating) (EC 4.3.1.17), encoded by ecor:SAMEA4412678_0339.